AMP biosynthesis via salvage pathway in Eimeria acervulina

Class: Purine metabolism. Proteins placed by automatic annotation (unreviewed entries).

Sub-pathway: AMP from adenosine
Step 1 of 1: adenosine kinase (EC 2.7.1.20). Genes: EAH_00063030 (U6GT24)
  adenosine + ATP = AMP + ADP + H(+) [RHEA:20824]
